# Eucgr.H04783 targets

Organism: Eucalyptus grandis
Source: PlantRegMap
Method: promoter scan with the factor's binding motif, no further support

Genes with the motif in their promoter (711):
Eucgr.E03677, Eucgr.A02636, Eucgr.I00988, Eucgr.A02677, Eucgr.H04484, Eucgr.H03981, Eucgr.H00759, Eucgr.A01542, Eucgr.I00807, Eucgr.I00974, Eucgr.B03788, Eucgr.B02748, Eucgr.B01387, Eucgr.A02626, Eucgr.C01913, Eucgr.F02792, Eucgr.C03351, Eucgr.C00240, Eucgr.C01308, Eucgr.A00803, Eucgr.F01963, Eucgr.D01235, Eucgr.A02820, Eucgr.F03104, Eucgr.G03023,
Eucgr.B01769, Eucgr.D02641, Eucgr.H01381, Eucgr.E01774, Eucgr.G01415, Eucgr.F01755, Eucgr.F02650, Eucgr.B00055, Eucgr.B03328, Eucgr.B03416, Eucgr.H00190, Eucgr.H02550, Eucgr.H02934, Eucgr.B03630, Eucgr.H04084, Eucgr.F01367, Eucgr.I01862, Eucgr.F03644, Eucgr.A01198, Eucgr.K02990, Eucgr.A02089, Eucgr.F02258, Eucgr.I00088, Eucgr.E03517, Eucgr.H04909,
Eucgr.J01014, Eucgr.B03691, Eucgr.F01708, Eucgr.F02276, Eucgr.G01238, Eucgr.C03565, Eucgr.I02170, Eucgr.B03341, Eucgr.A02156, Eucgr.A01217, Eucgr.H01873, Eucgr.F03085, Eucgr.I00721, Eucgr.E03668, Eucgr.H01187, Eucgr.F03616, Eucgr.I01856, Eucgr.B02136, Eucgr.K03460, Eucgr.I02173, Eucgr.J02100, Eucgr.F03052, Eucgr.H00962, Eucgr.E01100, Eucgr.F02429,
Eucgr.L00009, Eucgr.H00457, Eucgr.A01955, Eucgr.J01637, Eucgr.H04160, Eucgr.C03936, Eucgr.L00476, Eucgr.F02802, Eucgr.H04719, Eucgr.D01909, Eucgr.I00008, Eucgr.H00240, Eucgr.F03636, Eucgr.H02721, Eucgr.C02423, Eucgr.E01352, Eucgr.H04620, Eucgr.B03974, Eucgr.F02423, Eucgr.K02126, Eucgr.A02713, Eucgr.D00813, Eucgr.G02524, Eucgr.H00046, Eucgr.J01989,
Eucgr.G03085, Eucgr.I02082, Eucgr.B00171, Eucgr.J01276, Eucgr.J00631, Eucgr.J01118, Eucgr.G00651, Eucgr.J01900, Eucgr.B03634, Eucgr.J01487, Eucgr.C02836, Eucgr.K01541, Eucgr.F02810, Eucgr.L02150, Eucgr.C02674, Eucgr.C00829, Eucgr.K00227, Eucgr.J03048, Eucgr.J02841, Eucgr.J01136, Eucgr.J01168, Eucgr.B00683, Eucgr.H04571, Eucgr.F02722, Eucgr.G01806,
Eucgr.J03180, Eucgr.C00794, Eucgr.G02180, Eucgr.E04284, Eucgr.E02789, Eucgr.C01375, Eucgr.D02067, Eucgr.D01646, Eucgr.B02659, Eucgr.K03401, Eucgr.F00979, Eucgr.G02969, Eucgr.B01102, Eucgr.B03685, Eucgr.F03487, Eucgr.K03172, Eucgr.G02107, Eucgr.E02462, Eucgr.I01979, Eucgr.K00247, Eucgr.C01078, Eucgr.I01605, Eucgr.G01593, Eucgr.L02163, Eucgr.I01620,
Eucgr.G03041, Eucgr.B03365, Eucgr.E03950, Eucgr.A02628, Eucgr.F01063, Eucgr.G02503, Eucgr.K02561, Eucgr.F00400, Eucgr.A02443, Eucgr.G03250, Eucgr.K03531, Eucgr.E00374, Eucgr.J02055, Eucgr.D00212, Eucgr.D01996, Eucgr.I01214, Eucgr.A01245, Eucgr.K02605, Eucgr.C03960, Eucgr.H00688, Eucgr.B03640, Eucgr.J02185, Eucgr.B03759, Eucgr.J01722, Eucgr.C02428,
Eucgr.K02585, Eucgr.K02761, Eucgr.A00790, Eucgr.H03593, Eucgr.E00657, Eucgr.H00563, Eucgr.L00783, Eucgr.H04558, Eucgr.B03334, Eucgr.K01150, Eucgr.H00805, Eucgr.A02756, Eucgr.A01280, Eucgr.H02931, Eucgr.D00707, Eucgr.E02370, Eucgr.L03696, Eucgr.C03784, Eucgr.B03533, Eucgr.B00370, Eucgr.A01867, Eucgr.J00958, Eucgr.G01706, Eucgr.C00784, Eucgr.H00833,
Eucgr.K00852, Eucgr.B03194, Eucgr.F03509, Eucgr.B03093, Eucgr.C00753, Eucgr.A00395, Eucgr.E01436, Eucgr.F00103, Eucgr.J00241, Eucgr.J00575, Eucgr.J01576, Eucgr.C03297, Eucgr.B01758, Eucgr.G02118, Eucgr.B00038, Eucgr.F01527, Eucgr.B02370, Eucgr.D01669, Eucgr.I02159, Eucgr.L02857, Eucgr.L01729, Eucgr.H04196, Eucgr.K00263, Eucgr.K00546, Eucgr.A00493,
Eucgr.L03549, Eucgr.I01725, Eucgr.H03262, Eucgr.B03082, Eucgr.D01641, Eucgr.F03355, Eucgr.J02107, Eucgr.E03548, Eucgr.L00354, Eucgr.J00012, Eucgr.F00981, Eucgr.A02088, Eucgr.K02750, Eucgr.D00332, Eucgr.F02051, Eucgr.L03268, Eucgr.H04576, Eucgr.H03130, Eucgr.G00992, Eucgr.H05015, Eucgr.D01128, Eucgr.C04263, Eucgr.H00067, Eucgr.D01808, Eucgr.J00863,
Eucgr.J03100, Eucgr.G03084, Eucgr.J00903, Eucgr.K01050, Eucgr.B00579, Eucgr.C02509, Eucgr.F02736, Eucgr.B03776, Eucgr.J00673, Eucgr.D01628, Eucgr.G00653, Eucgr.L02001, Eucgr.G02756, Eucgr.K03195, Eucgr.L00786, Eucgr.F02743, Eucgr.I02476, Eucgr.F04129, Eucgr.E00487, Eucgr.B01313, Eucgr.G02320, Eucgr.A02095, Eucgr.F03643, Eucgr.D01374, Eucgr.B03872,
Eucgr.B03002, Eucgr.K00656, Eucgr.H02519, Eucgr.C03003, Eucgr.L00265, Eucgr.D01162, Eucgr.J01460, Eucgr.I02228, Eucgr.I00302, Eucgr.F02692, Eucgr.E00010, Eucgr.F03446, Eucgr.E01716, Eucgr.F02396, Eucgr.F02511, Eucgr.J02104, Eucgr.K01301, Eucgr.H01753, Eucgr.K02275, Eucgr.H01493, Eucgr.L01880, Eucgr.C01417, Eucgr.H00670, Eucgr.F03878, Eucgr.H00957,
Eucgr.J00280, Eucgr.A00393, Eucgr.D00712, Eucgr.C00129, Eucgr.H01356, Eucgr.F00661, Eucgr.E00245, Eucgr.D02097, Eucgr.J01672, Eucgr.F00306, Eucgr.E00075, Eucgr.L00922, Eucgr.H04962, Eucgr.F03605, Eucgr.K00752, Eucgr.E01129, Eucgr.F01660, Eucgr.G00208, Eucgr.K03412, Eucgr.L01144, Eucgr.F01068, Eucgr.D01645, Eucgr.H00398, Eucgr.C00905, Eucgr.G01884,
Eucgr.D01643, Eucgr.B00141, Eucgr.F02411, Eucgr.F01613, Eucgr.H04108, Eucgr.I01327, Eucgr.D01117, Eucgr.E04176, Eucgr.E02128, Eucgr.F04373, Eucgr.E01062, Eucgr.A01809, Eucgr.K03169, Eucgr.I01995, Eucgr.H04667, Eucgr.F03806, Eucgr.H03839, Eucgr.J00313, Eucgr.D02205, Eucgr.F03743, Eucgr.C04159, Eucgr.F04229, Eucgr.H00140, Eucgr.I02450, Eucgr.E00540,
Eucgr.D01287, Eucgr.G01760, Eucgr.G01966, Eucgr.H04226, Eucgr.F01368, Eucgr.I01832, Eucgr.D01660, Eucgr.G01781, Eucgr.L00211, Eucgr.L03111, Eucgr.B03080, Eucgr.L01879, Eucgr.E03872, Eucgr.K02748, Eucgr.H02206, Eucgr.B02589, Eucgr.G02731, Eucgr.B01491, Eucgr.D02217, Eucgr.F01549, Eucgr.G02634, Eucgr.K01060, Eucgr.J02112, Eucgr.F03751, Eucgr.I00260,
Eucgr.L01054, Eucgr.A02345, Eucgr.F03957, Eucgr.C01277, Eucgr.H00742, Eucgr.B02381, Eucgr.D01126, Eucgr.H04556, Eucgr.B00592, Eucgr.A02823, Eucgr.B04017, Eucgr.L01672, Eucgr.H01935, Eucgr.C03118, Eucgr.B01987, Eucgr.E01703, Eucgr.G02270, Eucgr.G01835, Eucgr.B00828, Eucgr.G03362, Eucgr.L02297, Eucgr.F03430, Eucgr.F03256, Eucgr.D02206, Eucgr.I01943,
Eucgr.J02186, Eucgr.L00736, Eucgr.I01731, Eucgr.C02990, Eucgr.I00937, Eucgr.B00238, Eucgr.F04070, Eucgr.B00252, Eucgr.I01553, Eucgr.B03873, Eucgr.H03080, Eucgr.K01344, Eucgr.F01606, Eucgr.C03898, Eucgr.I00911, Eucgr.F04239, Eucgr.A00397, Eucgr.K02173, Eucgr.K01085, Eucgr.A02433, Eucgr.H01010, Eucgr.A01633, Eucgr.K01141, Eucgr.G00847, Eucgr.F03801,
Eucgr.C02901, Eucgr.A01865, Eucgr.G03038, Eucgr.G03359, Eucgr.G02880, Eucgr.H00537, Eucgr.E03447, Eucgr.C03035, Eucgr.F03956, Eucgr.K03141, Eucgr.D02528, Eucgr.F03713, Eucgr.H04225, Eucgr.K01824, Eucgr.A01784, Eucgr.A01108, Eucgr.J02840, Eucgr.A00534, Eucgr.C04252, Eucgr.F00122, Eucgr.H02297, Eucgr.I02015, Eucgr.K02185, Eucgr.A01413, Eucgr.B03315,
Eucgr.B02361, Eucgr.B04014, Eucgr.F02385, Eucgr.A02637, Eucgr.H01412, Eucgr.L02619, Eucgr.I02323, Eucgr.I02460, Eucgr.J03089, Eucgr.E04265, Eucgr.G02730, Eucgr.E00371, Eucgr.L00541, Eucgr.B03878, Eucgr.L01070, Eucgr.G03071, Eucgr.F02431, Eucgr.L02441, Eucgr.H03456, Eucgr.B03079, Eucgr.F03455, Eucgr.D02026, Eucgr.B03038, Eucgr.G02077, Eucgr.I02627,
Eucgr.J01608, Eucgr.C01995, Eucgr.F00969, Eucgr.A02635, Eucgr.L03107, Eucgr.J01480, Eucgr.E01579, Eucgr.L02691, Eucgr.E01723, Eucgr.A00778, Eucgr.K03549, Eucgr.E00235, Eucgr.K01546, Eucgr.H04840, Eucgr.K03131, Eucgr.F03990, Eucgr.F04035, Eucgr.D01234, Eucgr.G01725, Eucgr.C02183, Eucgr.A00511, Eucgr.A02386, Eucgr.H01675, Eucgr.B02760, Eucgr.K00292,
Eucgr.F02787, Eucgr.C00177, Eucgr.C03660, Eucgr.F00429, Eucgr.I01395, Eucgr.D01698, Eucgr.L01094, Eucgr.J01943, Eucgr.H04392, Eucgr.F00643, Eucgr.C02390, Eucgr.K01049, Eucgr.A01592, Eucgr.H00823, Eucgr.H02271, Eucgr.D02526, Eucgr.B00843, Eucgr.J01238, Eucgr.B02259, Eucgr.K03490, Eucgr.B01556, Eucgr.E01964, Eucgr.I01882, Eucgr.J00639, Eucgr.F03637,
Eucgr.B03355, Eucgr.J02052, Eucgr.F00955, Eucgr.C03075, Eucgr.I02419, Eucgr.H04087, Eucgr.J01870, Eucgr.A02821, Eucgr.E01095, Eucgr.A00062, Eucgr.C01586, Eucgr.K02024, Eucgr.E03352, Eucgr.H03230, Eucgr.B00560, Eucgr.H00570, Eucgr.F02714, Eucgr.A00241, Eucgr.E04273, Eucgr.I00146, Eucgr.H02472, Eucgr.L03694, Eucgr.A02621, Eucgr.D00426, Eucgr.E01261,
Eucgr.F01366, Eucgr.A02758, Eucgr.B03138, Eucgr.K02394, Eucgr.E00640, Eucgr.B00174, Eucgr.A01271, Eucgr.H00126, Eucgr.I01609, Eucgr.D00284, Eucgr.F01593, Eucgr.H00928, Eucgr.J02565, Eucgr.A02022, Eucgr.G01753, Eucgr.L02028, Eucgr.H02387, Eucgr.B00516, Eucgr.E00446, Eucgr.F04083, Eucgr.A01400, Eucgr.L02515, Eucgr.I00225, Eucgr.G01814, Eucgr.A00905,
Eucgr.K01833, Eucgr.C03673, Eucgr.F03464, Eucgr.D00013, Eucgr.C03078, Eucgr.E01595, Eucgr.A02346, Eucgr.H01770, Eucgr.K00753, Eucgr.D02100, Eucgr.I01749, Eucgr.H04960, Eucgr.K02953, Eucgr.A00279, Eucgr.I02091, Eucgr.J01768, Eucgr.I00430, Eucgr.A02205, Eucgr.I01023, Eucgr.B01398, Eucgr.C01281, Eucgr.H04477, Eucgr.G03279, Eucgr.J03191, Eucgr.E02057,
Eucgr.B03905, Eucgr.L03626, Eucgr.A01281, Eucgr.F03750, Eucgr.L01648, Eucgr.J02883, Eucgr.H03229, Eucgr.I02268, Eucgr.F02684, Eucgr.I00224, Eucgr.F01000, Eucgr.C02475, Eucgr.J02118, Eucgr.B00469, Eucgr.K01272, Eucgr.H01991, Eucgr.A00543, Eucgr.G02704, Eucgr.B03051, Eucgr.C01116, Eucgr.K01717, Eucgr.C02271, Eucgr.K01051, Eucgr.G00498, Eucgr.L00056,
Eucgr.A02144, Eucgr.B03434, Eucgr.B01359, Eucgr.G01983, Eucgr.E01771, Eucgr.D01928, Eucgr.L02915, Eucgr.K03376, Eucgr.C01777, Eucgr.D01054, Eucgr.J02288, Eucgr.H03015, Eucgr.E03856, Eucgr.A01937, Eucgr.F02946, Eucgr.F02988, Eucgr.C00178, Eucgr.H00779, Eucgr.H00736, Eucgr.F00490, Eucgr.G01962, Eucgr.B03297, Eucgr.J02538, Eucgr.E00663, Eucgr.I00429,
Eucgr.K01016, Eucgr.A01685, Eucgr.L00789, Eucgr.E00642, Eucgr.G01098, Eucgr.I00322, Eucgr.A02656, Eucgr.C04231, Eucgr.L00011, Eucgr.L03552, Eucgr.L00771, Eucgr.H03162, Eucgr.I01639, Eucgr.E00662, Eucgr.A02594, Eucgr.E03940, Eucgr.K02893, Eucgr.E01132, Eucgr.I00728, Eucgr.D02489, Eucgr.B00596, Eucgr.J00526, Eucgr.G03057, Eucgr.G03182, Eucgr.F03486,
Eucgr.A02134, Eucgr.L02525, Eucgr.K03572, Eucgr.A01406, Eucgr.B00878, Eucgr.C02935, Eucgr.K02186, Eucgr.G03026, Eucgr.F03108, Eucgr.H04473, Eucgr.F03447, Eucgr.E00534, Eucgr.C02568, Eucgr.D01038, Eucgr.F01130, Eucgr.H04662, Eucgr.I00194, Eucgr.A00782, Eucgr.B01190, Eucgr.K00052, Eucgr.A00210, Eucgr.C04244, Eucgr.A01318, Eucgr.D02309, Eucgr.J01489,
Eucgr.I02362, Eucgr.J01723, Eucgr.B02396, Eucgr.B00701, Eucgr.L02883, Eucgr.K01293, Eucgr.B00588, Eucgr.I00004, Eucgr.K02663, Eucgr.B00678, Eucgr.L02484
